Glutathione metabolism - Burkholderia oklahomensis EO147
KEGG pathway bok00480
Organism: Burkholderia oklahomensis EO147 (Prokaryotes > Bacteria > Betaproteobacteria > Burkholderia)
Genes are placed on KEGG's reference pathway by orthology. The organism may not use every step.
Class: Metabolism > Metabolism of other amino acids

Glutathione biosynthesis, glutamate => glutathione (module M00118, complete in this genome)
1) L-Glutamate => gamma-L-Glutamyl-L-cysteine. ATP + L-Glutamate + L-Cysteine <=> ADP + Orthophosphate + gamma-L-Glutamyl-L-cysteine (R00894, EC 6.3.2.2). Catalysed by glutamate---cysteine ligase: gshA (DM82_3283), gshA (DM82_3651); glutamate---cysteine ligase / carboxylate-amine ligase: ybdK (DM82_3158).
2) gamma-L-Glutamyl-L-cysteine => Glutathione. ATP + gamma-L-Glutamyl-L-cysteine + Glycine <=> ADP + Orthophosphate + Glutathione (R00497, EC 6.3.2.3). Catalysed by glutathione synthase: gshB (DM82_3652).

Further reactions
  5-Oxoproline => L-Glutamate. ATP + 5-Oxoproline + 2 H2O <=> ADP + Orthophosphate + L-Glutamate (R00251, EC 3.5.2.9). Catalysed by 5-oxoprolinase (ATP-hydrolysing) subunit A: DM82_3452, DM82_4200; 5-oxoprolinase (ATP-hydrolysing) subunit B: DM82_3454; 5-oxoprolinase (ATP-hydrolysing) subunit C: DM82_3453.
  NADPH + Glutathione disulfide => NADP+ + Glutathione. 2 Glutathione + NADP+ <=> Glutathione disulfide + NADPH + H+ (R00115, EC 1.8.1.7). Catalysed by glutathione reductase (NADPH): gor (DM82_3514).
  Glutathione => Glutathione disulfide. Hydrogen peroxide + 2 Glutathione <=> Glutathione disulfide + 2 H2O (R00274, EC 1.11.1.9). Catalysed by glutathione peroxidase: DM82_1759.
  Glutathione => Cys-Gly + L-Glutamate. Glutathione + H2O <=> Cys-Gly + L-Glutamate (R00494, EC 3.4.19.13). Catalysed by gamma-glutamyltranspeptidase / glutathione hydrolase: DM82_122, ggt (DM82_3631), ggt (DM82_5451).
  Cys-Gly => Glycine + L-Cysteine. Cys-Gly + H2O <=> L-Cysteine + Glycine (R00899, EC 3.4.11.1, 3.4.11.2). Catalysed by leucyl aminopeptidase: DM82_398; aminopeptidase N: pepN (DM82_2169), DM82_2768.
  Glutathione + L-Amino acid => (5-L-Glutamyl)-L-amino acid + Cys-Gly. Glutathione + L-Amino acid <=> Cys-Gly + (5-L-Glutamyl)-L-amino acid (R01262, EC 2.3.2.2). Catalysed by gamma-glutamyltranspeptidase / glutathione hydrolase: DM82_122, ggt.
  RX + Glutathione => R-S-Glutathione. RX + Glutathione <=> Halide + R-S-Glutathione (R03522, EC 2.5.1.18). Catalysed by glutathione S-transferase: DM82_1998, DM82_5656, DM82_2561, DM82_3946, DM82_5567, DM82_6257, DM82_651, DM82_4735, DM82_3459.
  R-S-Glutathione => R-S-Cysteinylglycine + L-Glutamate. R-S-Glutathione + H2O <=> R-S-Cysteinylglycine + L-Glutamate (R03916, EC 2.3.2.2). Catalysed by gamma-glutamyltranspeptidase / glutathione hydrolase: DM82_122, ggt.
  R-S-Cysteinylglycine => S-Substituted L-cysteine + Glycine. R-S-Cysteinylglycine + H2O <=> S-Substituted L-cysteine + Glycine (R04951, EC 3.4.11.1, 3.4.11.2). Catalysed by leucyl aminopeptidase: DM82_398; aminopeptidase N: pepN, DM82_2768.
  Glutathione <=> Cys-Gly + 5-Oxoproline (R11861, EC 4.3.2.7). Catalysed by glutathione-specific gamma-glutamylcyclotransferase: DM82_100.
  Glutathione => Glutathione disulfide. 2 Glutathione + ROOH <=> Glutathione disulfide + H2O + ROH (R12578, EC 1.11.1.27). Catalysed by glutaredoxin/glutathione-dependent peroxiredoxin: DM82_2686.
  NADP+ => NADPH. Isocitrate + NADP+ <=> 2-Oxoglutarate + CO2 + NADPH + H+ (R00267, EC 1.1.1.42). Catalysed by isocitrate dehydrogenase: icd (DM82_286).
  NADP+ => NADPH. 6-Phospho-D-gluconate + NADP+ <=> D-Ribulose 5-phosphate + CO2 + NADPH + H+ (R01528, EC 1.1.1.44). Catalysed by 6-phosphogluconate dehydrogenase: gnd (DM82_5996).
  NADP+ => NADPH. beta-D-Glucose 6-phosphate + NADP+ <=> D-Glucono-1,5-lactone 6-phosphate + NADPH + H+ (R02736, EC 1.1.1.363, 1.1.1.49). Catalysed by glucose-6-phosphate 1-dehydrogenase: zwf (DM82_2241).
  Putrescine => Spermidine. S-Adenosylmethioninamine + Putrescine <=> 5'-Methylthioadenosine + Spermidine (R01920, EC 2.5.1.16). Catalysed by spermidine synthase: DM82_2616, DM82_5323.
  Cadaverine => Aminopropylcadaverine. S-Adenosylmethioninamine + Cadaverine <=> 5'-Methylthioadenosine + Aminopropylcadaverine (R08359, EC 2.5.1.16). Catalysed by spermidine synthase: DM82_2616, DM82_5323.

Modules complete in this genome
  Glutathione biosynthesis, glutamate => glutathione (M00118)
